A KEGG organism pathway
Organism: Coccidioides posadasii (Eukaryotes > Fungi > Ascomycetes > Eurotiomycetes)
Projected from a reference pathway through KEGG orthologs, so not all of it need apply to this organism.

[Genes]
- CPC735_029940: Chromatin assembly factor 1 subunit C, putative [K10752]
- CPC735_057280: Ubiquitin-conjugating enzyme E2-16 kDa, putative [K06689; EC 2.3.2.23]
- CPC735_053600: jmjC domain containing protein [K10276; EC 1.14.11.27]
- CPC735_027450: sulphur metabolism negative regulator, putative [K03094]
- CPC735_030100: Ubiquitin carboxyl-terminal hydrolase family protein [K11838; EC 3.4.19.12]
- CPC735_002230: Casein kinase II beta chain 1, putative [K03115]
- CPC735_013730: Casein kinase II beta chain 2, putative [K03115]
- CPC735_063730: WD domain, G-beta repeat containing protein [K11805]
- CPC735_024930: hypothetical protein [K14827]
- CPC735_052590: WD domain, G-beta repeat containing protein [K14963]
- CPC735_072530: histone deacetylase RPD3, putative [K06067; EC 3.5.1.98]

The pathway described above: Polycomb repressive complex - Coccidioides posadasii
KEGG pathway cpw03083
Class: Genetic Information Processing > Chromosome
